Organism: Oropetium thomaeum
Source: MapMan bin assignment (PLAZA 5.0)

Genes assigned to this bin (39):
Ot_Chr9_g20287, Ot_Chr7_g16516, Ot_Chr4_g00416, Ot_Chr5_g05309, Ot_Chr9_g13842, Ot_Chr2_gn33017, Ot_Chr6_g12048, Ot_Chr5_g03496, Ot_Chr1_g04267, Ot_Chr1_g19081, Ot_Chr3_g12995, Ot_Chr3_g12867, Ot_Chr3_g18629, Ot_Chr7_g10311, Ot_Chr4_g01168, Ot_Un117_g25807, Ot_Chr5_g03622, Ot_Chr1_g14318, Ot_Chr5_g05050, Ot_Chr4_gn35658, Ot_Chr5_gn36116, Ot_Chr2_g06205, Ot_Chr2_g17170, Ot_Chr4_g08418, Ot_Chr3_g18651,
Ot_Chr6_g20891, Ot_Chr10_g24045, Ot_Chr9_g20421, Ot_Chr5_g03087, Ot_Chr3_g18000, Ot_Chr4_g22666, Ot_Chr9_g13937, Ot_Chr2_g16343, Ot_Un140_g03385, Ot_Chr3_g12651, Ot_Chr6_g02009, Ot_Chr4_gn35173, Ot_Chr3_g11715, Ot_Chr10_gn30352

MapMan bin: Protein homeostasis > ubiquitin-proteasome system > ubiquitin-fold protein conjugation > Cullin-based ubiquitylation complexes > SKP1-CUL1-FBX (SCF) E3 ubiquitin ligase complexes > F-BOX substrate adaptor activities > substrate adaptor (FBX)
Identifier: 19.2.2.8.1.4.3
Parent bin: Protein homeostasis > ubiquitin-proteasome system > ubiquitin-fold protein conjugation > Cullin-based ubiquitylation complexes > SKP1-CUL1-FBX (SCF) E3 ubiquitin ligase complexes > F-BOX substrate adaptor activities
